Organism: Mucilaginibacter gotjawali. Proteins placed by automatic annotation (unreviewed entries).

Sub-pathway: 7,8-diaminononanoate from 8-amino-7-oxononanoate (SAM route)
Step 1 of 1: adenosylmethionine--8-amino-7-oxononanoate transaminase (EC 2.6.1.62). Genes: bioA (MgSA37_02624, A0A120MYX8), bioA (FHS11_000581, A0A839SC77)
  (8S)-8-amino-7-oxononanoate + S-adenosyl-L-methionine = S-adenosyl-4-methylsulfanyl-2-oxobutanoate + (7R,8S)-7,8-diammoniononanoate [RHEA:16861]

Sub-pathway: biotin from 7,8-diaminononanoate
Step 1 of 2: dethiobiotin synthase (EC 6.3.3.3). Genes: bioD1 (MgSA37_02689, A0A0X8X3M4)
  (7R,8S)-7,8-diammoniononanoate + CO2 + ATP = (4R,5S)-dethiobiotin + ADP + phosphate + 3 H(+) [RHEA:15805]
  (7R,8S)-8-amino-7-(carboxyamino)nonanoate + ATP = (4R,5S)-dethiobiotin + ADP + phosphate + H(+) [RHEA:63684]
Step 2 of 2: biotin synthase (EC 2.8.1.6). Genes: bioB (MgSA37_02969, A0A110B359)
  (4R,5S)-dethiobiotin + (sulfur carrier)-SH + 2 reduced [2Fe-2S]-[ferredoxin] + 2 S-adenosyl-L-methionine = (sulfur carrier)-H + biotin + 2 5'-deoxyadenosine + 2 L-methionine + 2 oxidized [2Fe-2S]-[ferredoxin] [RHEA:22060]

Not placed at a step:
Other members. Genes: bioB (FHS11_002384, A0A839SCP5), bioD (FHS11_002113, A0A839SEG5)

Pathway: biotin biosynthesis (cofactor biosynthesis) in Mucilaginibacter gotjawali.
